Gut microbiome atlas model msp_1252: Streptomycin biosynthesis
Organism: unclassified RF39 Mollicutes (metagenomic species pangenome msp_1252)
5 reactions.
The model file names no subsystems; reactions are grouped by the subsystem or pathway that their identifiers have in BiGG, VMH, KEGG or MetaCyc, so a group may be only a fragment of its pathway.

1. 1D-myo-Inositol 3-phosphate phosphahydrolase (rxn00883), EC 3.1.3.25
   H2O + Inositol 3-phosphate -> Phosphate + H+ + L-Inositol  (cytosol)

2. dTTP:alpha-D-glucose-1-phosphate thymidylyltransferase (rxn01675), EC 2.7.7.24, 2.7.7.33
   Glucose-1-phosphate + TTP <-> PPi + dTDPglucose  (cytosol)

3. dTDPglucose 4,6-hydro-lyase (rxn01997), EC 4.2.1.46
   dTDPglucose -> H2O + dTDP-4-oxo-6-deoxy-D-glucose  (cytosol)

4. dTDP-4-dehydro-6-deoxy-D-glucose 3,5-epimerase (rxn02000), EC 5.1.3.13
   dTDP-4-oxo-6-deoxy-D-glucose <-> dTDP-4-oxo-L-rhamnose  (cytosol)

5. dTDP-6-deoxy-L-mannose:NADP+ 4-oxidoreductase (rxn02003), EC 1.1.1.133
   NADPH + H+ + dTDP-4-oxo-L-rhamnose -> NADP + dTDP-rhamnose  (cytosol)